# Acarbose and validamycin biosynthesis - Leptotrichia alba
KEGG pathway lala00525
Organism: Leptotrichia alba (Prokaryotes > Bacteria > Fusobacteriota > Leptotrichia)
The steps and any description are KEGG's general ones. This genome's genes are matched to them by orthology.
Only part of this genome's gene assignments is listed here.
Class: Metabolism > Biosynthesis of other secondary metabolites

Reactions:
D-Glucose 1-phosphate => dTDP-glucose. dTTP + D-Glucose 1-phosphate <=> Diphosphate + dTDP-glucose (R02328, EC 2.7.7.24). Catalysed by glucose-1-phosphate thymidylyltransferase: rfbA (AB8B28_11150).
